MapMan bin: RNA processing > RNA modification > thiolation
Species: Cyanidioschyzon merolae
Database: MapMan bin assignment (Mercator4 X4, Ensembl Plants 39)
Identifier: 16.7.4
Parent bin: RNA processing > RNA modification
Child terms with annotated genes: RNA processing > RNA modification > thiolation > CTU1-URM1 pathway (4)

RNA processing > RNA modification > thiolation > CTU1-URM1 pathway (4):
CYME_CMF047C, CYME_CMJ177C, CYME_CMM289C, CYME_CMT205C
